One subsystem of AGORA2 Proteus mirabilis CYPM1, a genome-scale metabolic model of Proteus mirabilis CYPM1, version 2.01: 12 reactions and 8 genes.
Reactions are grouped by the subsystem they have in other AGORA2 strains.

reaction | equation | compartment | EC | gene rule | PMID
Cytosine Deaminase | cytosine + H2O + H+ => Ammonium + uracil | cytoplasm | 3.5.4.1 | Proteus_mirabilis_CYPM1__.RAST.CDS.1919 | -
Pyrimidine-Nucleoside Phosphorylase (Uracil) | phosphate + Uridine <=> alpha-D-Ribose 1-phosphate + uracil | cytoplasm | 2.4.2.2, 2.4.2.3 | Proteus_mirabilis_CYPM1__.RAST.CDS.380 | -
DUTP Diphosphatase | dUTP + H2O => dUMP + H+ + Diphosphate | cytoplasm | 3.6.1.-, 3.6.1.23, 3.6.1.9 | Proteus_mirabilis_CYPM1__.RAST.CDS.25 | -
5-Nucleotidase (dUMP) | dUMP + H2O => Deoxyuridine + phosphate | cytoplasm | 3.1.3.5, 3.1.3.89 | Proteus_mirabilis_CYPM1__.RAST.CDS.2674 or Proteus_mirabilis_CYPM1__.RAST.CDS.618 or Proteus_mirabilis_CYPM1__.RAST.CDS.2738 | -
5-Methylcytosine aminohydrolase | 5-Methylcytosine + H2O + H+ => Ammonium + Thymine | cytoplasm | 3.5.4.1 | Proteus_mirabilis_CYPM1__.RAST.CDS.1919 | -
Thymidine Phosphorylase | phosphate + Thymidine <=> 2-Deoxy-D-ribose 1-phosphate + Thymine | cytoplasm | 2.4.2.2, 2.4.2.4 | Proteus_mirabilis_CYPM1__.RAST.CDS.2934 | -
5-Nucleotidase (UMP) | H2O + UMP => phosphate + Uridine | cytoplasm | 3.1.3.5 | Proteus_mirabilis_CYPM1__.RAST.CDS.618 or Proteus_mirabilis_CYPM1__.RAST.CDS.2674 | -
5-Nucleotidase (dCMP) | dCMP + H2O => Deoxycytidine + phosphate | cytoplasm | 3.1.3.5, 3.1.3.89 | Proteus_mirabilis_CYPM1__.RAST.CDS.618 or Proteus_mirabilis_CYPM1__.RAST.CDS.2674 | -
Deoxycytidine Deaminase | Deoxycytidine + H2O + H+ => Deoxyuridine + Ammonium | cytoplasm | 3.5.4.5 | Proteus_mirabilis_CYPM1__.RAST.CDS.1142 | -
5-Nucleotidase (CMP) | CMP + H2O => Cytidine + phosphate | cytoplasm | 3.1.3.5, 3.1.3.91 | Proteus_mirabilis_CYPM1__.RAST.CDS.618 or Proteus_mirabilis_CYPM1__.RAST.CDS.2674 | -
Cytidine Deaminase | Cytidine + H2O + H+ => Ammonium + Uridine | cytoplasm | 3.5.4.5 | Proteus_mirabilis_CYPM1__.RAST.CDS.1142 | -
5-Nucleotidase (dTMP) | dTMP + H2O => phosphate + Thymidine | cytoplasm | 3.1.3.35, 3.1.3.5, 3.1.3.89 | Proteus_mirabilis_CYPM1__.RAST.CDS.2674 or Proteus_mirabilis_CYPM1__.RAST.CDS.618 | -

Subsystem: Pyrimidine catabolism